One subsystem of Path2Models BMID000000142314, a genome-scale metabolic model of Candidatus Methylomirabilis oxyfera: 1 reaction and 2 genes.
The model assigns no subsystems; reactions are grouped by the KEGG pathway of their KEGG reaction, so a group may be only a fragment of its pathway. Arrows are two-way because the pipeline did not curate directions.

reaction | equation | compartment | EC | gene rule | PMID
Acetyl-CoA:acetyl-CoA C-acetyltransferase | CoA + acetoacetyl-CoA(4-) ⇌ 2 acetyl-CoA(4-) | intracellular | 2.3.1.16, 2.3.1.9 | DAMO_0652 or DAMO_0683 | -

Subsystem: Synthesis and degradation of ketone bodies